Spermidine biosynthesis in Ferrimonas aestuarii

Class: Amine and polyamine biosynthesis. Proteins placed by automatic annotation (unreviewed entries).

Sub-pathway: spermidine from putrescine
Step 1 of 1: spermidine synthase (EC 2.5.1.16). Genes: speE (FCL42_06310, A0A4U1BT65)
  S-adenosyl 3-(methylsulfanyl)propylamine + putrescine = S-methyl-5'-thioadenosine + spermidine + H(+) [RHEA:12721]
